Transport, Outer Membrane in Corynebacterium humireducens NBRC 106098 DSM 45392
Subsystem of EMBL GEMs Corynebacterium humireducens NBRC 106098 DSM 45392, a genome-scale metabolic model of Corynebacterium humireducens NBRC 106098 DSM 45392. It holds 8 reactions.
The model file names no subsystems; reactions are grouped by the subsystem or pathway that their identifiers have in BiGG, VMH, KEGG or MetaCyc, so a group may be only a fragment of its pathway.

reaction | equation | compartment | EC | gene rule | PMID
3-methylbutanoic acid transport via diffusion (extracellular to periplasm) | 3-Methylbutanoic acid [extracellular space] <-> 3-Methylbutanoic acid [periplasm] | several | - | - | -
Arsenate transporter (extracellular to periplasm) | Arsenate [extracellular space] <-> Arsenate [periplasm] | several | - | - | -
Benzyl alcohol transport via diffusion (extraorganism to periplasm) | Benzyl alcohol [periplasm] <-> Benzyl alcohol [extracellular space] | several | - | - | -
Catechol transport via diffusion  extracellular to periplasm | Catechol [extracellular space] <-> Catechol [periplasm] | several | - | - | -
Fatty acid (dodecanoate) transport via facilitated irreversible diffusion (extracellular to periplasm) | Dodecanoate (n-C12:0) [extracellular space] -> Dodecanoate (n-C12:0) [periplasm] | several | - | - | -
4-hydroxyphenylacetate transport via diffusion (extracellular to periplasm) | 4-Hydroxyphenylacetate [extracellular space] <-> 4-Hydroxyphenylacetate [periplasm] | several | - | - | -
Protoheme transport irreversible out via diffusion (periplasm to extracellular) | Protoheme [periplasm] -> Protoheme [extracellular space] | several | - | - | -
Tetradecenoate transport via facilitated irreversible diffusion (extracellular to periplasm) | Tetradecenoate (n-C14:1) [extracellular space] -> Tetradecenoate (n-C14:1) [periplasm] | several | - | - | -